Organism: Arachis hypogaea. Proteins placed by automatic annotation (unreviewed entries).

Sub-pathway: L-tryptophan from chorismate
Step 4 of 5: indole-3-glycerol-phosphate synthase (EC 4.1.1.48). Genes: Ahy_B07g088155 (A0A444YDW0), Ahy_B02g061400 (A0A445AKZ4), Ahy_A07g031739 (A0A445C4X7), Ahy_A02g006516 (A0A445EAI3)
  1-(2-carboxyphenylamino)-1-deoxy-D-ribulose 5-phosphate + H(+) = (1S,2R)-1-C-(indol-3-yl)glycerol 3-phosphate + CO2 + H2O [RHEA:23476]
Step 5 of 5: tryptophan synthase (EC 4.2.1.20). Genes: Q06H27, Ahy_B10g105933 (A0A444X989), Ahy_B06g079924 (A0A444YGL9), Ahy_B01g051495 (A0A445ALZ9), Ahy_B01g052379 (A0A445AP96), Ahy_A10g047310 (A0A445B2A7), Ahy_A06g026427 (A0A445CKF5), Ahy_A05g025035 (A0A445D886), Ahy_A01g004116 (A0A445EVB4), Ahy_A01g004764 (A0A445EX31)
  (1S,2R)-1-C-(indol-3-yl)glycerol 3-phosphate + L-serine = D-glyceraldehyde 3-phosphate + L-tryptophan + H2O [RHEA:10532]

Not placed at a step:
Other members. Genes: Ahy_B10g102586 (A0A444X2D7), Ahy_B10g102700 (A0A444X2M1), Ahy_B09g099660 (A0A444XUC6), Ahy_A10g049726 (A0A445B7T0), Ahy_A10g049842 (A0A445B802), Ahy_A09g041869 (A0A445BE74)

Pathway: L-tryptophan biosynthesis (amino-acid biosynthesis) in Arachis hypogaea.
